1,4-dihydroxy-2-naphthoate biosynthesis in Cytobacillus dafuensis

Class: Quinol/quinone metabolism. Proteins placed by automatic annotation (unreviewed entries).

Sub-pathway: 1,4-dihydroxy-2-naphthoate from chorismate
Step 1 of 7: isochorismate synthase (EC 5.4.4.2). Genes: menF (FSZ17_18300, A0A5B8ZC35)
  chorismate = isochorismate [RHEA:18985]
Step 2 of 7: 2-succinyl-5-enolpyruvyl-6-hydroxy-3-cyclohexene-1-carboxylic-acid synthase (EC 2.2.1.9). Genes: menD (FSZ17_18295, A0A5B8Z7G9)
  isochorismate + 2-oxoglutarate + H(+) = 5-enolpyruvoyl-6-hydroxy-2-succinyl-cyclohex-3-ene-1-carboxylate + CO2 [RHEA:25593]
Step 3 of 7: 2-succinyl-6-hydroxy-2,4-cyclohexadiene-1-carboxylate synthase (EC 4.2.99.20). Genes: menH (FSZ17_18290, A0A5B8Z7X5)
  5-enolpyruvoyl-6-hydroxy-2-succinyl-cyclohex-3-ene-1-carboxylate = (1R,6R)-6-hydroxy-2-succinyl-cyclohexa-2,4-diene-1-carboxylate + pyruvate [RHEA:25597]
Step 4 of 7: o-succinylbenzoate synthase (EC 4.2.1.113). Genes: menC (FSZ17_13415, A0A5B8Z4V9)
  (1R,6R)-6-hydroxy-2-succinyl-cyclohexa-2,4-diene-1-carboxylate = 2-succinylbenzoate + H2O [RHEA:10196]
Step 5 of 7: o-succinylbenzoate--CoA ligase (EC 6.2.1.26). Genes: menE (FSZ17_18280, A0A5B8Z7A1)
  2-succinylbenzoate + ATP + CoA = 2-succinylbenzoyl-CoA + AMP + diphosphate [RHEA:17009]
Step 6 of 7: 1,4-dihydroxy-2-naphthoyl-CoA synthase (EC 4.1.3.36). Genes: menB (FSZ17_18285, A0A5B8Z9Y7)
  2-succinylbenzoyl-CoA + H(+) = 1,4-dihydroxy-2-naphthoyl-CoA + H2O [RHEA:26562]
